EMBL GEMs Algoriphagus alkaliphilus DSM 22703, a genome-scale metabolic model of Algoriphagus alkaliphilus DSM 22703: subsystems with one or two reactions
The model file names no subsystems; reactions are grouped by the subsystem or pathway that their identifiers have in BiGG, VMH, KEGG or MetaCyc, so a group may be only a fragment of its pathway.

Ubiquinone and other terpenoid-quinone biosynthesis
- 2-Oxoglutarate + H+ + Isochorismate → 2-Succinyl-6-hydroxy-2,4-cyclohexadiene-1-carboxylate + CO2 + Pyruvate in the cytosol. 2 succinyl 6 hydroxy 2 4 cyclohexadiene 1 carboxylate synthase (EC 2.2.1.9, 2.5.1.64, 4.1.1.71), encoded by WP_092730786.1.

Carbohydrate Metabolism
- (S)-2-Acetolactate + H+ → CO2 + R Acetoin in the cytosol. Acetolactate decarboxylase (EC 4.1.1.5), no gene assigned.

Vitamins and Cofactor Biosynthesis
- CoA + H2O → 2 H+ + Pantetheine 4'-phosphate + Adenosine 3',5'-bisphosphate in the cytosol. Acyl Carrier Protein Synthase (EC 3.6.1.-), encoded by WP_092729499.1.
- D-4'-Phosphopantothenate + CTP + L-Cysteine → N-((R)-4-Phosphopantothenoyl)-L-cysteine + CDP + H+ + Phosphate in the cytosol. Phosphopantothenate-cysteine ligase (EC 6.3.2.5), encoded by WP_092733026.1.

Propanoate metabolism
- ATP + CoA + Propionate (n-C3:0) → AMP + Propanoyl-CoA + Diphosphate in the cytosol. Acetyl-CoA synthase (propionate) (EC 6.2.1.17), encoded by WP_092732677.1.
- ATP + Bicarbonate + Propanoyl-CoA → ADP + H+ + (S)-Methylmalonyl-CoA + Phosphate in the cytosol. Propionyl-CoA carboxylase (EC 6.4.1.3), encoded by WP_092733073.1.

Nucleotides and nucleic acids
- ATP + Deoxycytidine → ADP + DCMP + H+ in the cytosol. Deoxycytidine kinase (EC 2.7.1.145, 2.7.1.213, 2.7.1.74), encoded by WP_092729820.1.
- 2 H2O + O2 + Urate → Allantoin + CO2 + Hydrogen peroxide in the cytosol. Uricase (EC 1.7.3.3), no gene assigned.

Nucleotides
- DAMP + DATP ⇌ 2 DADP in the cytosol. Adenylate kinase (d form), encoded by WP_092729761.1.
- ATP + H+ + Sulfate → Adenosine 5'-phosphosulfate + Diphosphate in the cytosol. Sulfate adenylyltransferase (EC 2.7.7.4), encoded by WP_092730278.1 and WP_092730280.1.

IMP Biosynthesis
- 5-amino-1-(5-phospho-D-ribosyl)imidazole + CO2 ⇌ 5-amino-1-(5-phospho-D-ribosyl)imidazole-4-carboxylate + H+ in the cytosol. Phosphoribosylaminoimidazole carboxylase (EC 4.1.1.21), encoded by WP_092730448.1 and WP_092730450.1.

Glycerolipid metabolism
- D-Glyceraldehyde + H+ + NADPH → Glycerol + NADP+ in the cytosol. Alcohol dehydrogenase  glycerol  NADP (EC 1.1.1.72), encoded by WP_092733601.1.
- D-Glyceraldehyde + H2O + NAD+ → (R)-Glycerate + 2 H+ + NADH in the cytosol. D-Glyceraldehyde dehydrogenase (EC 1.2.1.3), encoded by WP_092733216.1.

Redox Metabolism
- Hydrogen peroxide + Methanol → Formaldehyde + 2 H2O in the cytosol. Peroxidase (multiple substrates) (EC 1.11.1.7), encoded by WP_092730717.1.
- Formaldehyde + H2O + NAD+ → Formate + 2 H+ + NADH in the cytosol. Aldehyde dehydrogenase  formaldehyde  NAD (EC 1.2.1.46), encoded by WP_092733216.1.

Starch metabolism
- 199 H2O + Amylose (n=300 repeat units, alpha-1,4-glc) → 100 D-Glucose + 100 Maltose in the extracellular space. Amylose hydrolysis by alpha-1,4-amylase, encoded by WP_092729514.1.

Phenylalanine, tyrosine and tryptophan biosynthesis
- Chorismate + Ammonium → Anthranilate + H+ + H2O + Pyruvate in the cytosol. Anthranilate synthase 2 (EC 4.1.3.27), encoded by WP_092729991.1 and WP_092729993.1.

Urea cycle/amino group metabolism
- L-Arginine + H2O → Ornithine + Urea in the cytosol. Arginase (EC 3.5.3.1), encoded by WP_092729772.1.

Starch and sucrose metabolism
- H2O + Cellobiose → 2 D-Glucose in the cytosol. Beta-glucosidase (EC 3.2.1.74), encoded by WP_092728490.1.
- Maltose + Phosphate → D-Glucose + Beta D Glucose 1 phosphate in the cytosol. Maltose phosphorylase (EC 2.4.1.8), no gene assigned.

Cellulose Metabolism
- Phosphate + Cellobiose ⇌ D-Glucose 1-phosphate + D-Glucose in the cytosol. Cellobiose phosphorylase (EC 2.4.1.20), encoded by WP_092733287.1.
- 124 H2O + Celluose (n=500 repeating units, beta-1,4 glc) → 125 Cellulose (n=4 repeating units) in the extracellular space. Endoglucanase (beta-1,4 glc) (extracellular), encoded by WP_092728532.1.

Transport, ABC system
- ATP [cytosol] + H2O [cytosol] + Choline sulfate [periplasm] → ADP [cytosol] + H+ [cytosol] + Phosphate [cytosol] + Choline sulfate [cytosol]. Choline sulfate ABC transporter, no gene assigned.

Alternate Carbon and Nitrogen source, Amines and Polyamines Metabolism
- H2O + Choline sulfate → Choline + H+ + Sulfate in the cytosol. CHOLINE-SULFATASE-RXN (EC 3.1.6.6), encoded by WP_092729284.1.

Purine metabolism
- ATP + Deoxyadenosine → ADP + DAMP + H+ in the cytosol. Deoxyadenosine kinase (EC 2.7.1.76), encoded by WP_092729820.1.

Other Amino Acid Metabolism
- D-Alanine + H2O + O2 → Hydrogen peroxide + Ammonium + Pyruvate in the cytosol. D amino acid oxidase (EC 1.4.3.3), encoded by WP_092728457.1.
- L-Alanine + Reduced glutathione → Cys-Gly + 5 L Glutamyl L alanine in the cytosol. G glutamyltransferase (EC 2.3.2.2), encoded by WP_092729815.1.

Lysine biosynthesis
- 2,3-Dihydrodipicolinate + H+ + NADH ⇌ NAD+ + 2,3,4,5-Tetrahydrodipicolinate in the cytosol. Dihydrodipicolinate reductase (NADH) reversible (EC 1.3.1.26), encoded by WP_092729980.1.

Folate biosynthesis
- Dihydroneopterin → Glycolaldehyde + 2 Amino 4 hydroxy 6 hydroxymethyl 7 8 dihydropteridine in the cytosol. Dihydroneopterin aldolase, encoded by WP_092733963.1.
- 4-Aminobenzoate + 2 Amino 4 hydroxy 6 hydroxymethyl 7 8 dihydropteridine → Dihydropteroate + H2O in the cytosol. Dihydropteroate synthase, encoded by WP_092729203.1.

UTP/CTP de novo Synthesis
- (S)-Dihydroorotate + Menaquinone 6 ⇌ Orotate + Menaquinol 6 in the cytosol. DHORD3 (EC 1.3.3.1), encoded by WP_092734919.1.

Pyrimidine catabolism
- 5,6-dihydrouracil + H2O → H+ + N-Carbamoyl-beta-alanine in the cytosol. Dihydropyrimidinase (5,6-dihydrouracil) (EC 3.5.2.2), no gene assigned.
- 2 H+ + H2O + N-Carbamoyl-beta-alanine → Beta-Alanine + CO2 + Ammonium in the cytosol. B-ureidopropionase (EC 3.5.1.6), encoded by WP_092728014.1.

Polyprenyl Metabolism
- Farnesyl diphosphate + 7 Isopentenyl diphosphate → 7 Diphosphate + All trans Decaprenyl diphosphate in the cytosol. Decaprenyl synthase (EC 2.5.1.91), encoded by WP_092728991.1.
- Isopentenyl diphosphate + All trans Decaprenyl diphosphate → Diphosphate + Undecaprenyl diphosphate in the cytosol. Undecaprenyl-diphosphate synthase, encoded by WP_092728991.1.

Fatty acid synthesis
- 3 H+ + Malonyl-[acyl-carrier protein] + 2 NADPH + Octadecanoyl-ACP (n-C18:0ACP) → Acyl carrier protein + CO2 + H2O + 2 NADP+ + Eicosanoyl-ACP (n-C20:0) in the cytosol. Fatty acid biosynthesis (n-C20:0), no gene assigned.

Phosphate and sulfur
- O2 + Flavin mononucleotide reduced + Hexanesulfonate → FMN + H+ + H2O + Sulfite + Hexanal in the cytosol. FMN dependent monooxygenase  hexanesulfonate, no gene assigned.
- O2 + Taurine + Flavin mononucleotide reduced → FMN + H+ + H2O + Sulfite + Aminoacetaldehyde in the cytosol. FMN dependent monooxygenase  taurine, no gene assigned.

Energy Metabolism
- 2 Fe3+ [extracellular space] + Ubiquinol [cytosol] → 2 Fe2+ [extracellular space] + 2 H+ [extracellular space] + Ubiquinone [cytosol]. Quinon:iron(III) oxidoreductase, no gene assigned.
- FADH2 + Ubiquinone → FAD + Ubiquinol in the cytosol. Succinate dehydrogenase cytochrome b, encoded by WP_092729648.1.

Photosynthesis
- H+ + NADP+ + 2 Reduced ferredoxin ⇌ NADPH + 2 Oxidized ferredoxin in the cytosol. Ferredoxin---NADP+ reductase (EC 1.18.1.2), no gene assigned.

Glycolysis
- FAD [cytosol] + D-Gluconate [periplasm] ⇌ FADH2 [cytosol] + 2-Dehydro-D-gluconate [periplasm]. GADktpp (EC 1.1.99.3), encoded by WP_092728312.1 and WP_092732721.1.

Glycine, serine and threonine metabolism
- Glycine + H+ + Lipoylprotein → CO2 + S Aminomethyldihydrolipoylprotein in the cytosol. Glycine-cleavage complex (EC 1.4.4.2), no gene assigned.

One carbon pool by folate
- 5,6,7,8-Tetrahydrofolate + S Aminomethyldihydrolipoylprotein → 5,10-Methylenetetrahydrofolate + Ammonium + Dihydrolipolprotein in the cytosol. Glycine cleavage complex (EC 2.1.2.10), encoded by WP_092734044.1 or (WP_092728598.1 and WP_092734044.1).

Glycogen Metabolism
- 1124 H2O + Glycogen (n=1500 repeat units) (glc alpha 1,4/6 glc) → 750 D-Glucose + 375 Maltose in the extracellular space. Glycogen hydrolysis by samylases, encoded by WP_092729514.1.

Glutathione metabolism
- 2 Reduced glutathione + Hydrogen peroxide → Oxidized glutathione + 2 H2O in the cytosol. Glutathione peridoxase (EC 1.11.1.9), encoded by WP_092729770.1.
- ATP + 2 H2O + 5-Oxoproline → ADP + L-Glutamate + H+ + Phosphate in the cytosol. 5-Oxoproline amidohydrolase (ATP-hydrolysing) (ir) (EC 3.5.2.9), no gene assigned.

Citrate cycle (TCA cycle)
- Isocitrate + NAD+ ⇌ 2-Oxoglutarate + CO2 + NADH in the cytosol. Isocitrate dehydrogenase (NAD) (EC 1.1.1.41), encoded by WP_092729593.1.

Channel-type facilitator
- Potassium [cytosol] + H+ [extracellular space] → H+ [cytosol] + Potassium [extracellular space]. Potassium transport out via proton antiport, encoded by WP_092729419.1 or WP_092729420.1 or WP_092729422.1 or WP_092729423.1 or WP_092729424.1 or WP_092729425.1.

Respiratory chain
- D-Lactate + Menaquinone 6 → Pyruvate + Menaquinol 6 in the cytosol. LDH D1, encoded by WP_092728780.1.

Laminarine Metabolism
- 14 H2O + Laminarin (n=30 repeat units, beta -1,3 glc) → 15 Laminaribiose in the extracellular space. Laminarinase (extracellular), encoded by WP_092730741.1.

Fructose and mannose metabolism
- GTP + H+ + D-Mannose 1-phosphate → GDP-D-mannose + Diphosphate in the cytosol. Mannose 1 phosphate guanylyltransferase (EC 2.7.7.13), encoded by WP_092730040.1.
- NAD+ + D-Sorbitol → D-Fructose + H+ + NADH in the cytosol. D sorbitol dehydrogenase  D fructose producing (EC 1.1.1.15), encoded by WP_092728880.1 or WP_092732635.1.

Terpenoid backbone biosynthesis
- 2-C-methyl-D-erythritol 2,4-cyclodiphosphate + NADPH → 1-hydroxy-2-methyl-2-(E)-butenyl 4-diphosphate + H2O + NADP+ in the cytosol. 2C-methyl-D-erythritol 2,4 cyclodiphosphate dehydratase, encoded by WP_092728818.1.

1 2 Propanediol Catabolism
- CoA + NAD+ + Propanal ⇌ H+ + NADH + Propanoyl-CoA in the cytosol. Methylmalonate-semialdehyde dehydrogenase (propanol) (EC 1.2.1.87), no gene assigned.

Nicotinate and nicotinamide metabolism
- H+ + Nicotinate + 5-Phospho-alpha-D-ribose 1-diphosphate → Nicotinate D-ribonucleotide + Diphosphate in the cytosol. NAPRTase (EC 2.4.2.11), encoded by WP_092728626.1.

Other
- H+ + Ammonia ⇌ Ammonium in the cytosol. Ammomnium proton dissociation, spontaneous (no gene).

Biomass and maintenance functions
- ATP + H2O → ADP + H+ + Phosphate in the cytosol. Nucleoside-triphosphatase (ATP) (EC 3.6.4.9), encoded by WP_092729710.1 or WP_092730972.1 or WP_092733431.1.
- ATP + H2O → ADP + H+ + Phosphate in the cytosol. ATP maintenance requirement (EC 3.6.1.15, 3.6.1.3, 3.6.1.5), spontaneous (no gene).

Aromatic Acid Breakdown
- Phenylacetic acid [extracellular space] ⇌ Phenylacetic acid [periplasm]. Phenylacetic acid transport via outer membrane porin, encoded by WP_092730400.1.

Gluconeogenesis
- H+ + Pyruvate + Lipoamide → CO2 + S-Acetyldihydrolipoamide in the cytosol. Pyruvate dehydrogenase (lipoamide) (EC 1.2.4.1), encoded by WP_092733374.1.
- CoA + S-Acetyldihydrolipoamide ⇌ Acetyl-CoA + Dihydrolipoamide in the cytosol. Pyruvate dehydrogenase (dihydrolipoamide) reversible (EC 2.3.1.12), no gene assigned.

Respiration
- ATP + Diphosphate → ADP + Inorganic triphosphate in the cytosol. Polyphosphate kinase, encoded by WP_092728631.1 or WP_092732910.1.
- ATP + Phosphate → ADP + Diphosphate in the cytosol. Polyphosphate kinase, encoded by WP_092732910.1.

Vitamin B6 metabolism
- O2 + Pyridoxine → Hydrogen peroxide + Pyridoxal in the cytosol. Pyridoxine oxidase (EC 1.4.3.5), encoded by WP_092728176.1 or WP_092731071.1 or WP_092732046.1.

Pyridoxine Metabolism
- 2 Hydrogen peroxide + Pyridoxamine → 2 H2O + Ammonium + 0.5 O2 + Pyridoxal in the cytosol. Pyridoxal oxidase (EC 1.4.3.5), encoded by WP_092732046.1.

Alternate Carbon source
- H2O + Raffinose → D-Fructose + Melibiose in the periplasm. Raffinose hydrolase (EC 3.2.1.26), no gene assigned.

Secondary transporters
- H+ [extracellular space] + D-Sorbitol [extracellular space] → H+ [cytosol] + D-Sorbitol [cytosol]. D sorbitol transport in via proton symport, no gene assigned.

Cofactor Metabolism
- Isochorismate + Succinic semialdehyde → 2-Succinyl-6-hydroxy-2,4-cyclohexadiene-1-carboxylate + Pyruvate in the cytosol. SHCHCS, no gene assigned.

Glycogen and sucrose metabolism
- D-Fructose 6-phosphate + UDPglucose → H+ + Sucrose 6-phosphate + UDP in the cytosol. Sucrose phosphate synthase (EC 2.4.1.14), encoded by WP_092728041.1.

SUCC transport
- ATP [cytosol] + H2O [cytosol] + Succinate [extracellular space] → ADP [cytosol] + H+ [cytosol] + Phosphate [cytosol] + Succinate [cytosol]. Succinate transport via ABC system, encoded by WP_092729304.1.

Cofactor and Prosthetic Group Metabolism
- Hydrogen peroxide + Reduced thioredoxin → 2 H2O + Oxidized thioredoxin in the cytosol. Hydrogen peroxide reductase (thioredoxin) (EC 1.11.1.16), encoded by (WP_092728262.1 and WP_092734466.1) or (WP_092729129.1 and WP_092734466.1).

Tryptophan metabolism
- 2-Oxoglutarate + L-Tryptophan ⇌ L-Glutamate + Indolepyruvate in the cytosol. Tryptophan transaminase (EC 2.6.1.27), encoded by WP_092729316.1.